EMBL GEMs Thalassotalea agarivorans DSM 19706: Lipopolysaccharide Biosynthesis / Recycling
Organism: Thalassotalea agarivorans DSM 19706
49 reactions and 22 genes.
The model file names no subsystems; reactions are grouped by the subsystem or pathway that their identifiers have in BiGG, VMH, KEGG or MetaCyc, so a group may be only a fragment of its pathway.

- D-Arabinose 5-phosphate + H2O + Phosphoenolpyruvate → 3-Deoxy-D-manno-octulosonate 8-phosphate + Phosphate in the cytosol. 3-deoxy -D-manno-octulosonic -acid 8-phosphate synthase (EC 2.5.1.55), encoded by WP_093329941.1.
- H2O + 3-Deoxy-D-manno-octulosonate 8-phosphate → 3-Deoxy-D-manno-2-octulosonate + Phosphate in the cytosol. 3-deoxy-manno-octulosonate-8-phosphatase (EC 3.1.3.45), encoded by WP_093330241.1.
- CTP + 3-Deoxy-D-manno-2-octulosonate → CMP-3-deoxy-D-manno-octulosonate + Diphosphate in the cytosol. 3-deoxy-manno-octulosonate cytidylyltransferase (EC 2.7.7.38), encoded by WP_093329873.1.
- CMP-3-deoxy-D-manno-octulosonate + 2,3,2'3'-Tetrakis(beta-hydroxymyristoyl)-D-glucosaminyl-1,6-beta-D-glucosamine 1,4'-bisphosphate → CMP + H+ + KDO-lipid IV(A) in the cytosol. 3-deoxy-D-manno-octulosonic acid transferase (EC 2.4.99.12), encoded by WP_093328563.1.
- CMP-3-deoxy-D-manno-octulosonate + KDO-lipid IV(A) → CMP + H+ + KDO(2)-lipid IV(A) in the cytosol. 3-deoxy-D-manno-octulosonic acid transferase (EC 2.4.99.13), encoded by WP_093328563.1.
- Dodecanoyl-ACP (n-C12:0ACP) + KDO(2)-lipid IV(A) → Acyl carrier protein + KDO(2)-lipid IV(A) with laurate in the cytosol. Endotoxin Synthesis (lauroyl transferase) (EC 2.3.1.241), encoded by WP_093332105.1.
- (R)-3-Hydroxytetradecanoyl-[acyl-carrier protein] + UDP-N-acetyl-D-glucosamine ⇌ Acyl carrier protein + UDP-3-O-(3-hydroxytetradecanoyl)-N-acetylglucosamine in the cytosol. UDP-N-acetylglucosamine acyltransferase (EC 2.3.1.129), encoded by WP_093327632.1 or (WP_093327632.1 and WP_093329635.1).
- H2O + UDP-3-O-(3-hydroxytetradecanoyl)-N-acetylglucosamine → Acetate + UDP-3-O-(3-hydroxytetradecanoyl)-D-glucosamine in the cytosol. UDP-3-O-acetylglucosamine deacetylase (EC 3.5.1.108), encoded by WP_093327974.1.
- (R)-3-Hydroxytetradecanoyl-[acyl-carrier protein] + UDP-3-O-(3-hydroxytetradecanoyl)-D-glucosamine → Acyl carrier protein + H+ + UDP-2,3-bis(3-hydroxytetradecanoyl)glucosamine in the cytosol. UDP-3-O-(3-hydroxymyristoyl)glucosamine acyltransferase (EC 2.3.1.191), encoded by WP_093327527.1.
- 2,3-Bis(3-hydroxytetradecanoyl)-beta-D-glucosaminyl 1-phosphate + UDP-2,3-bis(3-hydroxytetradecanoyl)glucosamine → H+ + Lipid A Disaccharide + UDP in the cytosol. Lipid A disaccaride synthase (EC 2.4.1.182), encoded by WP_093327530.1.
- ATP + Lipid A Disaccharide → ADP + H+ + 2,3,2'3'-Tetrakis(beta-hydroxymyristoyl)-D-glucosaminyl-1,6-beta-D-glucosamine 1,4'-bisphosphate in the cytosol. Tetraacyldisaccharide 4'kinase (EC 2.7.1.130), encoded by WP_093329868.1.
- H2O + UDP-2,3-bis(3-hydroxytetradecanoyl)glucosamine → 2 H+ + 2,3-Bis(3-hydroxytetradecanoyl)-beta-D-glucosaminyl 1-phosphate + UMP in the cytosol. UDP-sugar hydrolase (EC 3.6.1.54), encoded by WP_093327459.1.
- KDO(2)-lipid IV(A) with laurate + Myristoyl-ACP (n-C14:0ACP) → Acyl carrier protein + KDO(2)-lipid (A) in the cytosol. Endotoxin Synthesis (myristoyl transferase) (EC 2.3.1.243), no gene assigned.
- ADP-L-glycero-D-manno-heptose + KDO(2)-lipid (A) → ADP + H+ + Heptosyl-kdo2-lipidA in the cytosol. Heptosyltransferase I (LPS core synthesis) (EC 2.4), no gene assigned.
- ADP-L-glycero-D-manno-heptose + Heptosyl-kdo2-lipidA → ADP + H+ + Heptosyl-heptosyl-kdo2-lipidA in the cytosol. Heptosyltransferase II (LPS core synthesis) (EC 2), encoded by WP_093328562.1.
- ATP + Heptosyl-heptosyl-kdo2-lipidA → ADP + H+ + Phospho-heptosyl-heptosyl-kdo2-lipidA in the cytosol. LPS heptose kinase I (LPS core synthesis), no gene assigned.
- ADP-L-glycero-D-manno-heptose + Phospho-heptosyl-heptosyl-kdo2-lipidA → ADP + H+ + Heptosyl-phospho-heptosyl-heptosyl-kdo2-lipidA in the cytosol. Heptosyltransferase III (LPS core synthesis), no gene assigned.
- ATP + Heptosyl-phospho-heptosyl-heptosyl-kdo2-lipidA → ADP + H+ + Phospho-heptosyl-phospho-heptosyl-heptosyl-kdo2-lipidA in the cytosol. LPS heptose kinase II (LPS core synthesis), no gene assigned.
- CMP-3-deoxy-D-manno-octulosonate + Phospho-heptosyl-phospho-heptosyl-heptosyl-kdo2-lipidA → CMP + H+ + Kdo-phospho-heptosyl-phospho-heptosyl-heptosyl-kdo2-lipidA in the cytosol. 3-deoxy-D-manno-octulosonic acid transferase III (LPS core biosynthesis), no gene assigned.
- DTDP-L-rhamnose + Kdo-phospho-heptosyl-phospho-heptosyl-heptosyl-kdo2-lipidA → DTDP + H+ + Inner core oligosaccharide lipid A (E coli) in the cytosol. Rhamnosyltransferase I (LPS core biosynthesis), no gene assigned.
- Inner core oligosaccharide lipid A (E coli) + UDPglucose → Glucosyl-inner core oligosaccharide lipid A + H+ + UDP in the cytosol. Glucosyltransferase I (LPS core synthesis), no gene assigned.
- Glucosyl-inner core oligosaccharide lipid A + UDPglucose → Galactosyl-glucosyl-inner core oligosaccharide lipid A + H+ + UDP in the cytosol. Galactosyltransferase I (LPS core synthesis), encoded by WP_093332118.1.
- Galactosyl-glucosyl-inner core oligosaccharide lipid A + UDPglucose → Glucosyl-galactosyl-glucosyl-inner core oligosaccharide lipid A + H+ + UDP in the cytosol. Glucosyltransferase II (LPS core synthesis), no gene assigned.
- Glucosyl-galactosyl-glucosyl-inner core oligosaccharide lipid A + UDPglucose → Glucosyl-glucosyl-galactosyl-glucosyl-inner core oligosaccharide lipid A + H+ + UDP in the cytosol. Glucosyltransferase III (LPS core synthesis), no gene assigned.
- ADP-L-glycero-D-manno-heptose + Glucosyl-glucosyl-galactosyl-glucosyl-inner core oligosaccharide lipid A → ADP + Core oligosaccharide lipid A + H+ in the cytosol. Heptosyltransferase IV (LPS core synthesis) (EC 2.4.1.56), no gene assigned.
- ATP [cytosol] + Core oligosaccharide lipid A [cytosol] + H2O [cytosol] → ADP [cytosol] + H+ [cytosol] + Phosphate [cytosol] + Core oligosaccharide lipid A [periplasm]. Core oligosaccharide lipid A transport via ABC system (periplasm), encoded by WP_093329864.1.
- Core oligosaccharide lipid A [periplasm] → Core oligosaccharide lipid A [extracellular space]. Core oligosaccharide lipid A transport via vector (periplasm to extracellular), no gene assigned.
- Core oligosaccharide lipid A + (O16 antigen)x4 undecaprenyl diphosphate → H+ + (O16 antigen)x4 core oligosaccharide lipid A + Undecaprenyl diphosphate in the periplasm. O16 anitgen (x4) ligase (periplasm), no gene assigned.
- (O16 antigen)x4 core oligosaccharide lipid A [periplasm] → (O16 antigen)x4 core oligosaccharide lipid A [extracellular space]. O16 antigen (x4) core oligosaccharide lipid A transport (periplasm to extracellular), no gene assigned.
- ATP [cytosol] + H2O [cytosol] + KDO(2)-lipid (A) [cytosol] → ADP [cytosol] + H+ [cytosol] + Phosphate [cytosol] + KDO(2)-lipid (A) [periplasm]. Lipid A transport via ABC system (periplasm), encoded by WP_093329864.1 or WP_093331666.1.
- KDO(2)-lipid (A) [periplasm] → KDO(2)-lipid (A) [extracellular space]. Lipid A transport via vector (periplasm to extracellular), no gene assigned.
- Cis-hexadec-9-enoyl-[acyl-carrier protein] (n-C16:1) + KDO(2)-lipid IV(A) → Acyl carrier protein + KDO(2)-lipid IV(A) with palmitoleoyl in the cytosol. Endotoxin Synthesis (palmitoleoyl ACP), encoded by WP_093332105.1.
- KDO(2)-lipid IV(A) with palmitoleoyl + Myristoyl-ACP (n-C14:0ACP) → Acyl carrier protein + Cold adapted KDO(2)-lipid (A) in the cytosol. Endotoxin Synthesis (myristoyl transferase), no gene assigned.
- ATP [cytosol] + H2O [cytosol] + Cold adapted KDO(2)-lipid (A) [cytosol] → ADP [cytosol] + H+ [cytosol] + Phosphate [cytosol] + Cold adapted KDO(2)-lipid (A) [periplasm]. Lipid (cold) A transport via ABC system (periplasm), encoded by WP_093329864.1.
- Cold adapted KDO(2)-lipid (A) [periplasm] → Cold adapted KDO(2)-lipid (A) [extracellular space]. Cold lipid A transport via vector (periplasm to extracellular), no gene assigned.
- Acetyl-CoA + Rhamanosyl-N-acetylglucosamyl-undecaprenyl diphosphate → O-acetyl-rhamanosyl-N-acetylglucosamyl-undecaprenyl diphosphate + CoA in the cytosol. Rhamanosyl-N-acetylglucosamyl-undecaprenyl diphosphate O-acetyltransferase (LPS O16 antigen biosynthesis), encoded by WP_093326654.1.
- O-acetyl-rhamanosyl-N-acetylglucosamyl-undecaprenyl diphosphate + UDPglucose → Glucosyl-O-acetyl-rhamanosyl-N-acetylglucosamyl-undecaprenyl diphosphate + H+ + UDP in the cytosol. Glucosyltransferase I (LPS O16 antigen biosynthesis), no gene assigned.
- Glucosyl-O-acetyl-rhamanosyl-N-acetylglucosamyl-undecaprenyl diphosphate + UDP-D-galacto-1,4-furanose → Galactofuranosyl-glucosyl-O-acetyl-rhamanosyl-N-acetylglucosamyl-undecaprenyl diphosphate + H+ + UDP in the cytosol. Galactofuranosyltransferase (LPS O16 antigen biosynthesis), no gene assigned.
- Galactofuranosyl-glucosyl-O-acetyl-rhamanosyl-N-acetylglucosamyl-undecaprenyl diphosphate + UDPglucose → H+ + O16 antigen undecaprenyl diphosphate + UDP in the cytosol. Glucosyltransferase II (LPS O16 antigen biosynthesis), no gene assigned.
- O16 antigen undecaprenyl diphosphate [cytosol] → O16 antigen undecaprenyl diphosphate [periplasm]. O16 antigen (flippase, cytoplasm to periplasm), no gene assigned.
- 2 O16 antigen undecaprenyl diphosphate → H+ + (O16 antigen)x2 undecaprenyl diphosphate + Undecaprenyl diphosphate in the periplasm. O16 antigen polymerase (periplasm), no gene assigned.
- (O16 antigen)x2 undecaprenyl diphosphate + O16 antigen undecaprenyl diphosphate → H+ + (O16 antigen)x3 undecaprenyl diphosphate + Undecaprenyl diphosphate in the periplasm. O16 antigen polymerase (periplasm), no gene assigned.
- (O16 antigen)x3 undecaprenyl diphosphate + O16 antigen undecaprenyl diphosphate → H+ + (O16 antigen)x4 undecaprenyl diphosphate + Undecaprenyl diphosphate in the periplasm. O16 antigen polymerase (periplasm), no gene assigned.
- Sedoheptulose 7-phosphate → D-Glycero-D-manno-heptose 7-phosphate in the cytosol. Sedoheptulose 7-phosphate isomerase (EC 5.3.1.28), encoded by WP_093326684.1 or WP_093328736.1.
- ATP + D-Glycero-D-manno-heptose 7-phosphate → ADP + D-Glycero-D-manno-heptose 1,7-bisphosphate + H+ in the cytosol. D-glycero-D-manno-heptose 7-phosphate kinase, encoded by WP_093326983.1 or WP_093332101.1.
- D-Glycero-D-manno-heptose 1,7-bisphosphate + H2O → D-Glycero-D-manno-heptose 1-phosphate + Phosphate in the cytosol. D-glycero-D-manno-heptose 1,7-bisphosphate phosphatase, encoded by WP_093332272.1.
- ATP + D-Glycero-D-manno-heptose 1-phosphate + H+ → ADP-D-glycero-D-manno-heptose + Diphosphate in the cytosol. D-glycero-D-manno-hepose 1-phosphate adenyltransferase (EC 2.7.7.70), encoded by WP_093326983.1 or WP_093332101.1.
- ADP-D-glycero-D-manno-heptose → ADP-L-glycero-D-manno-heptose in the cytosol. ADP-D-glycero-D-manno-heptose epimerase (EC 5.1.3.20), no gene assigned.
- Undecaprenyl phosphate [periplasm] → Undecaprenyl phosphate [cytosol]. Undecaprenyl phosphate transport (cytoplasm to periplasm), no gene assigned.